Organism: Thermothielavioides terrestris NRRL 8126. Proteins placed by automatic annotation (unreviewed entries).

Sub-pathway: glutathione from L-cysteine and L-glutamate
Step 1 of 2: glutamate--cysteine ligase (EC 6.3.2.2). Genes: THITE_2125101 (G2QQM2)
  L-cysteine + L-glutamate + ATP = gamma-L-glutamyl-L-cysteine + ADP + phosphate + H(+) [RHEA:13285]
Step 2 of 2: glutathione synthase (EC 6.3.2.3). Genes: THITE_2119566 (G2RBY7)
  gamma-L-glutamyl-L-cysteine + glycine + ATP = glutathione + ADP + phosphate + H(+) [RHEA:13557]

Not placed at a step:
Other members. Genes: THITE_2106222 (G2QWP4)

Pathway: glutathione biosynthesis (sulfur metabolism) in Thermothielavioides terrestris NRRL 8126.
